Organism: Corynebacterium provencense. Proteins placed by automatic annotation (unreviewed entries).

Sub-pathway: ppGpp from GTP
Step 1 of 2: GTP diphosphokinase (EC 2.7.6.5). Genes: relA (Csp1_13160, A0A2Z3YPS9)
  GTP + ATP = guanosine 3'-diphosphate 5'-triphosphate + AMP [RHEA:22088]

Pathway: ppGpp biosynthesis (purine metabolism) in Corynebacterium provencense.
